L-homocysteine biosynthesis in Geomesophilobacter sediminis

Class: Amino-acid biosynthesis. Proteins placed by automatic annotation (unreviewed entries).

Sub-pathway: L-homocysteine from S-adenosyl-L-homocysteine
Step 1 of 1: adenosylhomocysteinase (EC 3.13.2.1). Genes: ahcY (JFN93_01265, A0A8J7JD37)
  S-adenosyl-L-homocysteine + H2O = L-homocysteine + adenosine [RHEA:21708]
